Organism: Zea mays P39
Source: MaizeGDB_E2P2_P39 E2P2 pathway table (computationally predicted pathway/genome database)

Reaction steps:
1. 2-oxoglutarate + a [2-oxoglutarate dehydrogenase E2 protein] N6-lipoyl-L-lysine + H+ => a [2-oxoglutarate dehydrogenase E2 protein] N6-S-succinyldihydrolipoyl-L-lysine + CO2 (EC 1.2.4.2)
   enzyme: oxoglutarate dehydrogenase (succinyl-transferring), encoded by Zm00040ab019200, Zm00040ab091220, Zm00040ab289300, Zm00040ab420520, Zm00040ab448750
   follows step 3
2. coenzyme A + a [2-oxoglutarate dehydrogenase E2 protein] N6-S-succinyldihydrolipoyl-L-lysine => succinyl-CoA + a [2-oxoglutarate dehydrogenase E2 protein] N6-dihydrolipoyl-L-lysine (EC 2.3.1.61)
   enzyme: dihydrolipoyllysine-residue succinyltransferase, encoded by Zm00040ab090980, Zm00040ab448880
3. a [2-oxoglutarate dehydrogenase E2 protein] N6-dihydrolipoyl-L-lysine + NAD+ => a [2-oxoglutarate dehydrogenase E2 protein] N6-lipoyl-L-lysine + NADH + H+ (EC 1.8.1.4)
   enzyme: dihydrolipoyl dehydrogenase, encoded by Zm00040ab139850, Zm00040ab362400, Zm00040ab362780, Zm00040ab367800

Genes (11): Zm00040ab019200, Zm00040ab091220, Zm00040ab289300, Zm00040ab420520, Zm00040ab448750, Zm00040ab090980, Zm00040ab448880, Zm00040ab139850, Zm00040ab362400, Zm00040ab362780, Zm00040ab367800

This is the pathway 2-oxoglutarate decarboxylation to succinyl-CoA

Identifier: PWY-5084
Synonyms: 2-oxoglutarate dehydrogenase complex; 2-ketoglutarate dehydrogenase complex; 2-oxoglutarate dehydrogenase system; 2-ketoglutarate dehydrogenase system; α-ketoglutarate dehydrogenase system
Pathway class: Respiration
Evidence in the reference record: experimental

Summary (from the reference record of this pathway):
General Information: 2-oxo acid dehydrogenase complexes convert 2-oxo acids to the corresponding acyl-CoA derivatives and produce NADH and CO2 in an irreversible reaction. Five members of this family are known at present, including the pyruvate decarboxylase complex (PDHC, see pyruvate decarboxylation to acetyl CoA), the α-ketoglutarate dehydrogenase complex (OGDHC; this pathway) and the glycine decarboxylase complex (GDHC; see photorespiration). They all function at strategic points in (usually aerobic) catabolic pathways and are subject to stringent control [PMID 9655933]. With the exception of GDHC, the 2-oxo acid dehydrogenase complexes share a common structure. They consist of three main components, namely a 2-oxo acid dehydrogenase (E1), a dihydrolipoamide acyltransferase (E2), and dihydrolipoamide dehydrogenase (E3). In mitochondria, the E1 component is a heterodimer composed of two subunits. E1, which contains a thiamin diphosphate cofactor, catalyzes the binding of the 2-oxo acid to the lipoyl group of E2, which then transfers an acyl group (the nature of the acyl group depends on the particular enzyme) to coenzyme A, forming an acyl-CoA, while reducing the lipoyl group to dihydrolipoyl. E3 then transfers the protons to NAD+, forming NADH and restoring the dihydrolipoyllysine group back to lipoyllysine. The pathway illustrated here presents the reactions catalyzed by the α-ketoglutarate dehydrogenase complex, a key enzyme of the TCA cycle II (plants and fungi). These reactions are summarized by the general reaction 2-oxoglutarate + coenzyme A + NAD+ → succinyl-CoA + CO2 + NADH.
